Poly-(R)-3-hydroxybutanoate biosynthesis in Spiribacter salinus M19-40

Class: Biopolymer metabolism. Proteins placed by automatic annotation (unreviewed entries).

Other members. Genes: SPISAL_02160 (R4V3E4)
